Organism: Hymenobacter amundsenii. Proteins placed by automatic annotation (unreviewed entries).

Sub-pathway: adenosylcobalamin from cob(II)yrinate a,c-diamide
Step 2 of 7: corrinoid adenosyltransferase (EC 2.5.1.17). Genes: CDA63_06455 (A0A246FM96)
  2 cob(II)yrinate a,c diamide + reduced [electron-transfer flavoprotein] + 2 ATP = 2 adenosylcob(III)yrinate a,c-diamide + 2 triphosphate + oxidized [electron-transfer flavoprotein] + 3 H(+) [RHEA:11528]
  2 cob(II)alamin + reduced [electron-transfer flavoprotein] + 2 ATP = 2 adenosylcob(III)alamin + 2 triphosphate + oxidized [electron-transfer flavoprotein] + 3 H(+) [RHEA:28671]

Pathway: adenosylcobalamin biosynthesis (cofactor biosynthesis) in Hymenobacter amundsenii.
